A KEGG organism pathway
Organism: Thiohalobacter thiocyanaticus (Prokaryotes > Bacteria > other Gammaproteobacteria > Thiohalobacter)
Genes are placed on KEGG's reference pathway by orthology. The organism may not use every step.

Reaction sequence 1:
1. Sulfate <=> Adenylyl sulfate. ATP + Sulfate <=> Diphosphate + Adenylyl sulfate (R00529, EC 2.7.7.4). Catalysed by sulfate adenylyltransferase: FOKN1_0573, FOKN1_1877.
2. Adenylyl sulfate <=> Sulfite. AMP + Sulfite + FAD <=> Adenylyl sulfate + FADH2 (R08553, EC 1.8.99.2). Catalysed by adenylylsulfate reductase, subunit A: FOKN1_1663; adenylylsulfate reductase, subunit B: FOKN1_1662.
3. Sulfite <=> Protein-trisulfide. Protein-trisulfide + NAD+ + 3 H2O <=> Protein dithiol + Sulfite + NADH + H+ (R00861, EC 1.8.1.22). Catalysed by dissimilatory sulfite reductase alpha subunit: FOKN1_1306, FOKN1_1945; dissimilatory sulfite reductase beta subunit: FOKN1_1307, FOKN1_1946; dissimilatory sulfite reductase flavoprotein subunit: FOKN1_1953.
4. Protein-trisulfide <=> Hydrogen sulfide. Hydrogen sulfide + Protein dithiol + 2 p-Benzoquinone <=> Protein-trisulfide + 2 Hydroquinone (R13227, EC 1.8.5.10). Catalysed by [DsrC]-trisulfide reductase subunit M: FOKN1_1951; [DsrC]-trisulfide reductase subunit K: FOKN1_1952; [DsrC]-trisulfide reductase subunit J: FOKN1_1954; [DsrC]-trisulfide reductase subunit O: FOKN1_1955; [DsrC]-trisulfide reductase subunit P: FOKN1_1956.

Further reactions:
  L-Serine => O-Acetyl-L-serine. L-Serine + Acetyl-CoA <=> O-Acetyl-L-serine + CoA (R00586, EC 2.3.1.30). Catalysed by serine O-acetyltransferase: FOKN1_1226.
  Thiosulfate => Sulfate. Thiosulfate + 5 H2O + 8 Ferricytochrome c <=> 2 Sulfate + 8 Ferrocytochrome c + 10 H+ (R10151). Catalysed by L-cysteine S-thiosulfotransferase: FOKN1_1149; L-cysteine S-thiosulfotransferase: FOKN1_1152; S-sulfosulfanyl-L-cysteine sulfohydrolase: FOKN1_1148; sulfur-oxidizing protein SoxY: FOKN1_1151; sulfur-oxidizing protein SoxZ: FOKN1_1150.
  Hydrogen sulfide => Sulfur. Hydrogen sulfide + 2 Ferricytochrome c <=> Sulfur + 2 Ferrocytochrome c + 2 H+ (R09499, EC 1.8.2.3). Catalysed by sulfide dehydrogenase [flavocytochrome c] flavoprotein chain: FOKN1_0726; cytochrome subunit of sulfide dehydrogenase: FOKN1_0725.
  Sulfate <=> Adenylyl sulfate. ADP + Sulfate <=> Orthophosphate + Adenylyl sulfate (R00530, EC 2.7.7.5). Catalysed by sulfate adenylyltransferase (ADP) / ATP adenylyltransferase: FOKN1_2515.
  3'-Phosphoadenylyl sulfate => Adenylyl sulfate. 3'-Phosphoadenylyl sulfate + H2O <=> Adenylyl sulfate + Orthophosphate (R00508, EC 3.1.3.7). Catalysed by 3'(2'), 5'-bisphosphate nucleotidase: FOKN1_0781.
  O-Succinyl-L-homoserine + Hydrogen sulfide => Succinate + L-Homocysteine. O-Succinyl-L-homoserine + Hydrogen sulfide <=> L-Homocysteine + Succinate (R01288, EC 2.5.1.-). Catalysed by O-succinylhomoserine sulfhydrylase: FOKN1_1565.
  Hydrogen sulfide => Polysulfide. n Hydrogen sulfide + n Quinone <=> Polysulfide + n Hydroquinone (R10152, EC 1.8.5.4). Catalysed by sulfide:quinone oxidoreductase: FOKN1_1794.
  S-Sulfanylglutathione => Sulfite. S-Sulfanylglutathione + Oxygen + H2O <=> Glutathione + Sulfite (R08678, EC 1.13.11.18). Catalysed by sulfur dioxygenase: FOKN1_1013, FOKN1_1105.
  Sulfite => Sulfate. Sulfite + Quinone + H2O <=> Sulfate + Hydroquinone (R11487, EC 1.8.5.6). Catalysed by sulfite dehydrogenase (quinone) subunit SoeA: FOKN1_0492; sulfite dehydrogenase (quinone) subunit SoeB: FOKN1_0491; sulfite dehydrogenase (quinone) subunit SoeC: FOKN1_0490.
  Methanethiol => Dimethyl sulfide. S-Adenosyl-L-methionine + Methanethiol <=> S-Adenosyl-L-homocysteine + Dimethyl sulfide (R11546, EC 2.1.1.334). Catalysed by methanethiol S-methyltransferase: FOKN1_1887, FOKN1_0851.
  Thiosulfate => Sulfite. Thiosulfate + Cyanide ion <=> Sulfite + Thiocyanate (R01931, EC 2.8.1.1). Catalysed by thiosulfate/3-mercaptopyruvate sulfurtransferase: FOKN1_2266, FOKN1_0892.
  L-Homoserine => O-Succinyl-L-homoserine. Succinyl-CoA + L-Homoserine <=> CoA + O-Succinyl-L-homoserine (R01777, EC 2.3.1.46). Catalysed by homoserine O-succinyltransferase/O-acetyltransferase: FOKN1_0741.
  Trithionate + HO- + NAD+ + 2 H2O <=> 3 HSO3- + NADH + H+ (R00295, EC 1.8.1.22). Catalysed by dissimilatory sulfite reductase alpha subunit: FOKN1_1306, FOKN1_1945; dissimilatory sulfite reductase beta subunit: FOKN1_1307, FOKN1_1946; dissimilatory sulfite reductase flavoprotein subunit: FOKN1_1953.

This pathway is Sulfur metabolism - Thiohalobacter thiocyanaticus.
KEGG pathway ttc00920
Class: Metabolism > Energy metabolism

Sulfur is an essential element for life and the metabolism of organic sulfur compounds plays an important role in the global sulfur cycle. Sulfur occurs in various oxidation states ranging from +6 in sulfate to -2 in sulfide (H2S). Sulfate reduction can occur in both an energy consuming assimilatory pathway and an energy producing dissimilatory pathway. The assimilatory pathway, which is found in a wide range of organisms, produces reduced sulfur compounds for the biosynthesis of S-containing amino acids and does not lead to direct excretion of sulfide. In the dissimilatory pathway, which is restricted to obligatory anaerobic bacterial and archaeal lineages, sulfate (or sulfur) is the terminal electron acceptor of the respiratory chain producing large quantities of inorganic sulfide. Both pathways start from the activation of sulfate by reaction with ATP to form adenylyl sulfate (APS). In the assimilatory pathway APS is converted to 3'-phosphoadenylyl sulfate (PAPS) and then reduced to sulfite, and sulfite is further reduced to sulfide by the assimilatory sulfite reductase. In the dissimilatory pathway APS is directly reduced to sulfite, and sulfite is further reduced to sulfide by the dissimilatory sulfite reductase. The capacity for oxidation of sulfur is quite widespread among bacteria and archaea, comprising phototrophs and chemolithoautotrophs. The SOX (sulfur-oxidation) system is a well-known sulfur oxidation pathway and is found in both photosynthetic and non-photosynthetic sulfur-oxidizing bacteria. Green sulfur bacteria and purple sulfur bacteria carry out anoxygenic photosynthesis with reduced sulfur compounds such as sulfide and elemental sulfur, as well as thiosulfate (in some species with the SOX system), as the electron donor for photoautotrophic growth. In some chemolithoautotrophic sulfur oxidizers (such as Thiobacillus denitrificans), it has been suggested that dissimilatory sulfur reduction enzymes operate in the reverse direction, forming a sulfur oxidation pathway from sulfite to APS and then to sulfate.

Modules complete in this genome:
  Sulfur oxidation, SOX system, thiosulfate => sulfate (M00595)
  Dissimilatory sulfate reduction, sulfate => H2S (M00596)
  Sulfide oxidation, sulfide => sulfur (M00985)
